Organism: Legionella quinlivanii. Proteins placed by automatic annotation (unreviewed entries).

Sub-pathway: GDP-alpha-D-mannose from alpha-D-mannose 1-phosphate (GTP route)
Step 1 of 1: mannose-1-phosphate guanylyltransferase (EC 2.7.7.13). Genes: cpsB (Lqui_0818, A0A0W0Y5P4)
  alpha-D-mannose 1-phosphate + GTP + H(+) = GDP-alpha-D-mannose + diphosphate [RHEA:15229]

Pathway: GDP-alpha-D-mannose biosynthesis (nucleotide-sugar biosynthesis) in Legionella quinlivanii.
